A KEGG organism pathway
Organism: Haloplanus aerogenes (Prokaryotes > Archaea > Methanobacteriota > Haloplanus)
Genes are placed on KEGG's reference pathway by orthology. The organism may not use every step.

Reactions
- 5-Fluoromuconolactone => 2-Maleylacetate. 5-Fluoromuconolactone + H2O <=> 2-Maleylacetate + Hydrofluoric acid (R08120, EC 3.1.1.45). Catalysed by carboxymethylenebutenolidase: DU502_03670.
- 4-Fluoromuconolactone => 2-Maleylacetate. 4-Fluoromuconolactone + H2O <=> 2-Maleylacetate + Hydrofluoric acid (R08121, EC 3.1.1.45). Catalysed by carboxymethylenebutenolidase: DU502_03670.

Name of this pathway: Fluorobenzoate degradation - Haloplanus aerogenes
KEGG pathway haer00364
Class: Metabolism > Xenobiotics biodegradation and metabolism
